Peptidoglycan biosynthesis in Candidatus Electrothrix marina

Class: Cell wall biogenesis. Proteins placed by automatic annotation (unreviewed entries).

Member: UDP-N-acetylmuramate dehydrogenase (EC 1.3.1.98). Genes: murB (VU01_13592, A0A444J7V0)
  UDP-N-acetyl-alpha-D-muramate + NADP(+) = UDP-N-acetyl-3-O-(1-carboxyvinyl)-alpha-D-glucosamine + NADPH + H(+) [RHEA:12248]
Member: glutamate racemase (EC 5.1.1.3). Genes: murI (VU01_10274, A0A444J832)
  L-glutamate = D-glutamate [RHEA:12813]
Member: UDP-N-acetylglucosamine 1-carboxyvinyltransferase (EC 2.5.1.7). Genes: murA (VU01_10224, A0A444JGS4)
  phosphoenolpyruvate + UDP-N-acetyl-alpha-D-glucosamine = UDP-N-acetyl-3-O-(1-carboxyvinyl)-alpha-D-glucosamine + phosphate [RHEA:18681]
Member: UDP-N-acetylmuramoyl-L-alanyl-D-glutamate--2,6-diaminopimelate ligase (EC 6.3.2.13); UDP-N-acetylmuramoyl-tripeptide--D-alanyl-D-alanine ligase (EC 6.3.2.10). Genes: murF (VU01_10962, A0A444JF22)
  UDP-N-acetyl-alpha-D-muramoyl-L-alanyl-D-glutamate + meso-2,6-diaminopimelate + ATP = UDP-N-acetyl-alpha-D-muramoyl-L-alanyl-gamma-D-glutamyl-meso-2,6-diaminopimelate + ADP + phosphate + H(+) [RHEA:23676]
  D-alanyl-D-alanine + UDP-N-acetyl-alpha-D-muramoyl-L-alanyl-gamma-D-glutamyl-meso-2,6-diaminopimelate + ATP = UDP-N-acetyl-alpha-D-muramoyl-L-alanyl-gamma-D-glutamyl-meso-2,6-diaminopimeloyl-D-alanyl-D-alanine + ADP + phosphate + H(+) [RHEA:28374]
Member: peptidoglycan glycosyltransferase (EC 2.4.99.28). Genes: rodA (VU01_13123, A0A444JBN7), VU01_12442 (A0A444JCW2)
  [GlcNAc-(1->4)-Mur2Ac(oyl-L-Ala-gamma-D-Glu-L-Lys-D-Ala-D-Ala)](n)-di-trans,octa-cis-undecaprenyl diphosphate + beta-D-GlcNAc-(1->4)-Mur2Ac(oyl-L-Ala-gamma-D-Glu-L-Lys-D-Ala-D-Ala)-di-trans,octa-cis-undecaprenyl diphosphate = [GlcNAc-(1->4)-Mur2Ac(oyl-L-Ala-gamma-D-Glu-L-Lys-D-Ala-D-Ala)](n+1)-di-trans,octa-cis-undecaprenyl diphosphate + di-trans,octa-cis-undecaprenyl diphosphate + H(+) [RHEA:23708]
Member: phospho-N-acetylmuramoyl-pentapeptide-transferase (EC 2.7.8.13). Genes: mraY (VU01_10963, A0A444JF20)
  UDP-N-acetyl-alpha-D-muramoyl-L-alanyl-gamma-D-glutamyl-meso-2,6-diaminopimeloyl-D-alanyl-D-alanine + di-trans,octa-cis-undecaprenyl phosphate = di-trans,octa-cis-undecaprenyl diphospho-N-acetyl-alpha-D-muramoyl-L-alanyl-D-glutamyl-meso-2,6-diaminopimeloyl-D-alanyl-D-alanine + UMP [RHEA:28386]
Other members. Genes: VU01_12671 (A0A444JCD5)
